# Chromatin organisation > post-translational histone modification > histone deacetylation > HD1 histone deacetylase family > class-III histone deacetylase

Organism: Selaginella moellendorffii
Source: MapMan bin assignment (PLAZA 5.0)

Genes assigned to this bin (1):
- SMO228G0123

Identifier: 12.3.2.1.3
Parent bin: Chromatin organisation > post-translational histone modification > histone deacetylation > HD1 histone deacetylase family
